A KEGG organism pathway
Organism: Sphingobacterium thalpophilum (Prokaryotes > Bacteria > Bacteroidota > Sphingobacterium)
Projected from a reference pathway through KEGG orthologs, so not all of it need apply to this organism.

## Reactions
- Octadecanoyl-[acyl-carrier protein] => Oleoyl-[acyl-carrier protein]. Octadecanoyl-[acyl-carrier protein] + 2 Reduced ferredoxin + Oxygen + 2 H+ <=> Oleoyl-[acyl-carrier protein] + 2 Oxidized ferredoxin + 2 H2O (R03370, EC 1.14.19.2). Catalysed by acyl-[acyl-carrier protein] desaturase: desA1 (NCTC11429_00604).

Name of this pathway: Biosynthesis of unsaturated fatty acids - Sphingobacterium thalpophilum
KEGG pathway stha01040
Class: Metabolism > Lipid metabolism
